MapMan bin: Cellular respiration > oxidative phosphorylation > ATP synthase complex > peripheral MF1 subcomplex > subunit delta/OSCP
Species: Selaginella moellendorffii
Database: MapMan bin assignment (PLAZA 5.0)
Identifier: 2.4.6.2.4
Parent bin: Cellular respiration > oxidative phosphorylation > ATP synthase complex > peripheral MF1 subcomplex

Genes assigned to this bin (1):
- SMO228G0064
